ADP-L-glycero-beta-D-manno-heptose biosynthesis in Gluconobacter oxydans 621H

Class: Nucleotide-sugar biosynthesis. Proteins placed by automatic annotation (unreviewed entries).

Sub-pathway: ADP-L-glycero-beta-D-manno-heptose from D-glycero-beta-D-manno-heptose 7-phosphate
Step 4 of 4: ADP-glyceromanno-heptose 6-epimerase (EC 5.1.3.20). Genes: hldD (GOX1134, Q5FRU5)
  ADP-D-glycero-beta-D-manno-heptose = ADP-L-glycero-beta-D-manno-heptose [RHEA:17577]
